Tetrahydrofolate interconversion in Adlercreutzia muris

Class: One-carbon metabolism. Proteins placed by automatic annotation (unreviewed entries).

Member: glycine hydroxymethyltransferase (EC 2.1.2.1). Genes: glyA (F8D48_02430, A0A7C8BRW9)
  (6R)-5,10-methylene-5,6,7,8-tetrahydrofolate + glycine + H2O = (6S)-5,6,7,8-tetrahydrofolate + L-serine [RHEA:15481]
Member: methylenetetrahydrofolate reductase (NADH) (EC 1.5.1.54); methylenetetrahydrofolate reductase [NAD(P)H] (EC 1.5.1.20). Genes: F8D48_01020 (A0A7C8BX75)
  (6S)-5-methyl-5,6,7,8-tetrahydrofolate + NAD(+) = (6R)-5,10-methylene-5,6,7,8-tetrahydrofolate + NADH + H(+) [RHEA:19821]
Member: formate--tetrahydrofolate ligase (EC 6.3.4.3). Genes: fhs (F8D48_03645, A0A7C8BUY4)
  (6S)-5,6,7,8-tetrahydrofolate + formate + ATP = (6R)-10-formyltetrahydrofolate + ADP + phosphate [RHEA:20221]
Member: methenyltetrahydrofolate cyclohydrolase (EC 3.5.4.9); methylenetetrahydrofolate dehydrogenase (NADP(+)) (EC 1.5.1.5). Genes: folD (F8D48_03635, A0A7C8BVC5)
  (6R)-5,10-methenyltetrahydrofolate + H2O = (6R)-10-formyltetrahydrofolate + H(+) [RHEA:23700]
  (6R)-5,10-methylene-5,6,7,8-tetrahydrofolate + NADP(+) = (6R)-5,10-methenyltetrahydrofolate + NADPH [RHEA:22812]
